TCA cycle in Obesumbacterium proteus DSM 2777

Genome GCF_001586165.1 (Gammaproteobacteria); 9 of 16 orthologous groups present.

- GltA, Citrate synthase (COG0372; EC 2.3.3.16): DSM2777_RS12115 (WP_040045725.1, 426 aa)
  oxaloacetate + acetyl-CoA + H2O = citrate + CoA + H(+)
- AcnA, Aconitase A (COG1048; EC 4.2.1.3): DSM2777_RS15490 (WP_082790888.1, 899 aa)
  citrate = D-threo-isocitrate
- AcnB, Aconitase B (COG1049; EC 4.2.1.3): DSM2777_RS07375 (WP_046459038.1, 865 aa)
  citrate = D-threo-isocitrate
- SucD, Succinyl-CoA synthetase, alpha subunit (COG0074; EC 6.2.1.5): DSM2777_RS05850 (WP_061553403.1, 555 aa), DSM2777_RS12155 (WP_040045727.1, 289 aa)
  succinate + ATP + CoA = succinyl-CoA + ADP + phosphate
- SdhA, Succinate dehydrogenase, flavoprotein subunit (COG1053; EC 1.3.5.1): DSM2777_RS12130 (WP_043491886.1, 593 aa), DSM2777_RS23215 (WP_046458199.1, 599 aa)
  a quinone + succinate = fumarate + a quinol
- TtdA, Fumarate hydratase class I, N-terminal domain (COG1951; EC 4.2.1.2): DSM2777_RS13955 (WP_061554268.1, 548 aa)
  (S)-malate = fumarate + H2O
- FumA, Fumarate hydratase class I, C-terminal domain (COG1838; EC 4.2.1.2): DSM2777_RS13955 (WP_061554268.1, 548 aa)
  (S)-malate = fumarate + H2O
- FumC, Fumarase hydratase, class II (COG0114; EC 4.2.1.2): DSM2777_RS16300 (WP_061554556.1, 466 aa)
  (S)-malate = fumarate + H2O
- AllD, Malate dehydrogenase (COG2055; EC 1.1.1.37): DSM2777_RS06205 (WP_061553451.1, 332 aa)
  (S)-malate + NAD(+) = oxaloacetate + NADH + H(+)
Not found in this genome: Icd (COG0538), IcdM (COG2838), LeuB (COG0473), SucA (COG0567), SucC (COG0045), SdhB/FrdB (COG0479), Mdh (COG0039)
